Organism: Punica granatum
Source: MapMan bin assignment (PLAZA 5.0)

Genes assigned to this bin (5):
PGR031G3397, PGR042G0950, PGR042G2064, PGR042G2037, PGR119G1753

MapMan bin: Protein homeostasis > ubiquitin-proteasome system > ubiquitin-fold protein conjugation > ubiquitin conjugation (ubiquitylation) > ubiquitin-ligase E3 activities > RING-domain E3 ligase activities > E3 ubiquitin ligase (SINA)
Identifier: 19.2.2.1.4.3.5
Parent bin: Protein homeostasis > ubiquitin-proteasome system > ubiquitin-fold protein conjugation > ubiquitin conjugation (ubiquitylation) > ubiquitin-ligase E3 activities > RING-domain E3 ligase activities
